Organism: Musicola paradisiaca Ech703. Proteins placed by automatic annotation (unreviewed entries).

Member: 3-deoxy-manno-octulosonate-8-phosphatase (EC 3.1.3.45). Genes: Dd703_3653 (C6C483)
  3-deoxy-alpha-D-manno-2-octulosonate-8-phosphate + H2O = 3-deoxy-alpha-D-manno-oct-2-ulosonate + phosphate [RHEA:11500]
Member: 3-deoxy-8-phosphooctulonate synthase (EC 2.5.1.55). Genes: kdsA (Dd703_1859, C6C542)
  D-arabinose 5-phosphate + phosphoenolpyruvate + H2O = 3-deoxy-alpha-D-manno-2-octulosonate-8-phosphate + phosphate [RHEA:14053]
Member: 3-deoxy-manno-octulosonate cytidylyltransferase (EC 2.7.7.38). Genes: kdsB (Dd703_2205, C6C7Q0)
  3-deoxy-alpha-D-manno-oct-2-ulosonate + CTP = CMP-3-deoxy-beta-D-manno-octulosonate + diphosphate [RHEA:23448]
Member: UDP-4-amino-4-deoxy-L-arabinose formyltransferase (EC 2.1.2.13); UDP-glucuronic acid oxidase (UDP-4-keto-hexauronic acid decarboxylating) (EC 1.1.1.305). Genes: arnA (Dd703_4017, C6C762)
  UDP-4-amino-4-deoxy-beta-L-arabinose + (6R)-10-formyltetrahydrofolate = UDP-4-deoxy-4-formamido-beta-L-arabinose + (6S)-5,6,7,8-tetrahydrofolate + H(+) [RHEA:24706]
  UDP-alpha-D-glucuronate + NAD(+) = UDP-beta-L-threo-pentopyranos-4-ulose + CO2 + NADH [RHEA:24702]
Member: UDP-4-amino-4-deoxy-L-arabinose aminotransferase (EC 2.6.1.87). Genes: arnB (Dd703_4015, C6C760)
  UDP-4-amino-4-deoxy-beta-L-arabinose + 2-oxoglutarate = UDP-beta-L-threo-pentopyranos-4-ulose + L-glutamate [RHEA:24710]
Member: undecaprenyl-phosphate 4-deoxy-4-formamido-L-arabinose transferase (EC 2.4.2.53). Genes: arnC (Dd703_4016, C6C761)
  UDP-4-deoxy-4-formamido-beta-L-arabinose + di-trans,octa-cis-undecaprenyl phosphate = 4-deoxy-4-formamido-alpha-L-arabinopyranosyl di-trans,octa-cis-undecaprenyl phosphate + UDP [RHEA:27722]
Member: 4-deoxy-4-formamido-L-arabinose-phosphoundecaprenol deformylase (EC 3.5.1.n3). Genes: arnD (Dd703_4018, C6C763)
  4-deoxy-4-formamido-alpha-L-arabinopyranosyl di-trans,octa-cis-undecaprenyl phosphate + H2O = 4-amino-4-deoxy-alpha-L-arabinopyranosyl di-trans,octa-cis-undecaprenyl phosphate + formate [RHEA:27734]
Member: Kdo2-lipid IVA acyltransferase (EC 2.3.1.241). Genes: lpxL (Dd703_1572, C6C3M6)
  an alpha-Kdo-(2->4)-alpha-Kdo-(2->6)-lipid IVA + a fatty acyl-[ACP] = an alpha-Kdo-(2->4)-alpha-Kdo-(2->6)-(acyl)-lipid IVA + holo-[ACP] [RHEA:69396]
Member: acyl-Kdo2-lipid IVA acyltransferase (EC 2.3.1.243). Genes: lpxM (Dd703_2140, C6C733)
  an alpha-Kdo-(2->4)-alpha-Kdo-(2->6)-(acyl)-lipid IVA + a fatty acyl-[ACP] = an alpha-Kdo-(2->4)-alpha-Kdo-(2->6)-lipid A + holo-[ACP] [RHEA:69400]
Member: Kdo2-lipid IVA palmitoleoyltransferase (EC 2.3.1.242). Genes: lpxP (Dd703_2121, C6C714)
  an alpha-Kdo-(2->4)-alpha-Kdo-(2->6)-lipid IVA + a fatty acyl-[ACP] = an acyl-alpha-Kdo-(2->4)-alpha-Kdo-(2->6)-lipid IVA + holo-[ACP] [RHEA:74287]
Member: Kdo2-lipid A phosphotransferase (EC 2.7.4.29). Genes: lpxT (Dd703_2334, C6C8F2)
  an alpha-Kdo-(2->4)-alpha-Kdo-(2->6)-lipid A + di-trans,octa-cis-undecaprenyl diphosphate = an alpha-D-Kdo-(2->4)-alpha-D-Kdo-(2->6)-lipid A 1-diphosphate + di-trans,octa-cis-undecaprenyl phosphate [RHEA:74291]
Other members. Genes: arnF (Dd703_4021, C6C766)

Pathway: lipopolysaccharide biosynthesis (bacterial outer membrane biogenesis) in Musicola paradisiaca Ech703.
